# Non-alcoholic fatty liver disease - Molossus molossus (Pallas's mastiff bat)
KEGG pathway mmf04932
Organism: Molossus molossus (Pallas's mastiff bat) (Eukaryotes > Animals > Mammals > Chiroptera)
Genes are placed on KEGG's reference pathway by orthology. The organism may not use every step.
Class: Human Diseases > Endocrine and metabolic disease

Non-alcoholic fatty liver disease (NAFLD) represents a spectrum ranging from simple steatosis to more severe steatohepatitis with hepatic inflammation and fibrosis, known as nonalcoholic steatohepatitis (NASH). NASH may further lead to cirrhosis and hepatocellular carcinoma (HCC). This map shows a stage-dependent progression of NAFLD. In the first stage of NAFLD, excess lipid accumulation has been demonstrated. The main cause is the induction of insulin resistance, which leads to a defect in insulin suppression of free fatty acids (FAAs) disposal. In addition, two transcription factors, SREBP-1c and PPAR-alpha, activate key enzymes of lipogenesis and increase the synthesis of FAAs in liver. In the second stage, as a consequence of the progression to NASH, the production of reactive oxygen species (ROS) is enhanced due to oxidation stress through mitochondrial beta-oxidation of fatty acids and endoplamic reticulum (ER) stress, leading to lipid peroxidation. The lipid peroxidation can further cause the production of cytokines (Fas ligand, TNF-alpha, IL-8 and TGF), promoting cell death, inflammation and fibrosis. The activation of JNK, which is induced by ER stress, TNF-alpha and FAAs, is also associated with NAFLD progression. Increased JNK promotes cytokine production and initiation of HCC.

## Interactions and regulation (reference wiring, genes placed by orthology)
  TNF activates TNFRSF1A.
  TNFRSF1A indirectly activates NFKB1/RELA.
  NFKB1/RELA induces expression of IL6.
  IL6 activates IL6R.
  IL6R indirectly induces expression of SOCS3.
  SOCS3 inhibits IRS1/IRS2.
  IRS1/IRS2 activates PIK3CA group (PIK3CA, PIK3CD, PIK3CB, PIK3R2, PIK3R1, 118626685 [PIK3R1_2_3]).
  PIK3CA group indirectly activates AKT1 group (AKT1, AKT2, AKT3, 118619617 [AKT]).
  AKT1 group inhibits GSK3A/GSK3B by phosphorylation.
  INS activates INSR.
  INSR activates IRS1/IRS2.
  LEP activates LEPR.
  LEPR indirectly activates PRKAA2 group (PRKAA2, PRKAA1, PRKAB2, PRKAB1, PRKAG2, PRKAG1, PRKAG3).
  D-Glucose activates MLX/MLXIP/MLXIPL.
  MLX/MLXIP/MLXIPL induces expression of PKLR.
  NR1H3 binds RXRA.
  The complex of NR1H3 + RXRA induces expression of SREBF1.
  ADIPOQ activates ADIPOR2/ADIPOR1/118620738 [ADIPOR].
  ADIPOQ indirectly activates PPARA.
  ADIPOR2/ADIPOR1/118620738 [ADIPOR] indirectly activates PRKAA2 group.
  PPARA binds RXRA.
  Fatty acid indirectly activates PPARA, CDC42/118638912 [CDC42], RAC1, TNF, ERN1 and EIF2AK3.
  Fatty acid activates FASLG.
  TNF indirectly activates MAPK9/MAPK8/MAPK10.
  MAPK9/MAPK8/MAPK10 activates ITCH by phosphorylation.
  ITCH indirectly activates CASP8.
  CASP8 activates BID.
  BID indirectly activates 118615920 [CYC]/118620489 [CYC]/118638529 [CYC].
  118615920 [CYC]/118620489 [CYC]/118638529 [CYC] indirectly activates CASP3 and CASP7.
  RAC1 activates MAP3K11.
  MAP3K11 indirectly activates MAPK9/MAPK8/MAPK10.
  MAPK9/MAPK8/MAPK10 activates FOS/JUN.
  CDC42/118638912 [CDC42] activates MAP3K11.
  EIF2AK3 phosphorylates EIF2S1.
  EIF2S1 activates ATF4.
  ATF4 activates DDIT3.
  DDIT3 activates BCL2L11.
  BCL2L11 activates BAX.
  ERN1 activates TRAF2 and XBP1.
  XBP1 induces expression of CEBPA.
  TRAF2 activates MAP3K5 and IKBKB.
  MAP3K5 activates MAPK9/MAPK8/MAPK10.
  IKBKB activates NFKB1/RELA.
  NFKB1/RELA induces expression of IL1A/IL1B and TNF.
  FASLG activates FAS.
  FAS indirectly activates CASP8.

## Genes
  SDHA (118641768): succinate dehydrogenase [ubiquinone] flavoprotein subunit, mitochondrial isoform X1 [K00234; EC 1.3.5.1]
  SDHB (118626881): succinate dehydrogenase [ubiquinone] iron-sulfur subunit, mitochondrial [K00235; EC 1.3.5.1]
  SDHC (118637582): succinate dehydrogenase cytochrome b560 subunit, mitochondrial isoform X1 [K00236]
  SDHD (118627931): succinate dehydrogenase [ubiquinone] cytochrome b small subunit, mitochondrial isoform X1 [K00237]
  118638700: cytochrome b-c1 complex subunit Rieske [K00411; EC 7.1.1.8]
  118643333: cytochrome c1 [K00413]
  118633355: cytochrome b-c1 complex subunit 1 [K00414]
  118642275: cytochrome b-c1 complex subunit 2 [K00415]
  118626099: cytochrome b-c1 complex subunit 6 [K00416]
  118618164: cytochrome b-c1 complex subunit 7-like [K00417]
  118631617: cytochrome b-c1 complex subunit 7 [K00417]
  118615608: cytochrome b-c1 complex subunit 8 [K00418]
  118639942: cytochrome b-c1 complex subunit 9 [K00419]
  118615755: cytochrome b-c1 complex subunit 10 [K00420]
  PIK3CA (118617106): phosphatidylinositol 4,5-bisphosphate 3-kinase catalytic subunit alpha isoform isoform X1 [K00922; EC 2.7.1.153]
  PIK3CD (118626944): phosphatidylinositol 4,5-bisphosphate 3-kinase catalytic subunit delta isoform isoform X1 [K00922; EC 2.7.1.153]
  PIK3CB (118632927): phosphatidylinositol 4,5-bisphosphate 3-kinase catalytic subunit beta isoform isoform X1 [K00922; EC 2.7.1.153]
  BAX (118638701): apoptosis regulator BAX [K02159]
  CASP3 (118622705): caspase-3 isoform X1 [K02187; EC 3.4.22.56]
  118618823: cytochrome c oxidase subunit 4 isoform 2 [K02263]
  118639463: cytochrome c oxidase subunit 4 isoform 1 [K02263]
  118616232: cytochrome c oxidase subunit 5A [K02264]
  118626867: cytochrome c oxidase subunit 5B [K02265]
  118627159: cytochrome c oxidase subunit 5B [K02265]
  118631187: cytochrome c oxidase subunit 5B [K02265]
  118640293: cytochrome c oxidase subunit 6A1 [K02266]
  118642653: cytochrome c oxidase subunit 6A2 [K02266]
  118620770: cytochrome c oxidase subunit 6B1-like [K02267]
  118634769: cytochrome c oxidase subunit 6B1-like [K02267]
  118638658: cytochrome c oxidase subunit 6B1 [K02267]
  118638808: cytochrome c oxidase subunit 6B2 [K02267]
  118617840: cytochrome c oxidase subunit 6C-like [K02268]
  118631656: cytochrome c oxidase subunit 6C [K02268]
  118621159: cytochrome c oxidase subunit 7A2 [K02270]
  COX7A2L (118630759): cytochrome c oxidase subunit 7A-related protein [K02270]
  118638661: cytochrome c oxidase subunit 7A1 [K02270]
  118640175: cytochrome c oxidase subunit 7A2 [K02270]
  118615384: cytochrome c oxidase subunit 7B [K02271]
  118618411: cytochrome c oxidase subunit 7B2 [K02271]
  118627002: cytochrome c oxidase subunit 7B [K02271]
  118635961: cytochrome c oxidase subunit 7B [K02271]
  118640230: cytochrome c oxidase subunit 7B [K02271]
  118615936: cytochrome c oxidase subunit 7C [K02272]
  118626491: cytochrome c oxidase subunit 7C [K02272]
  118642243: cytochrome c oxidase subunit 7C [K02272]
  118624707: cytochrome c oxidase subunit 8A [K02273]
  118628022: cytochrome c oxidase subunit 8A [K02273]
  NFKB1 (118624789): nuclear factor NF-kappa-B p105 subunit isoform X1 [K02580]
  PIK3R2 (118616460): phosphatidylinositol 3-kinase regulatory subunit beta [K02649]
  118626685: phosphatidylinositol 3-kinase regulatory subunit gamma isoform X1 [K02649]
  PIK3R1 (118642883): phosphatidylinositol 3-kinase regulatory subunit alpha isoform X1 [K02649]
  GSK3B (118617870): glycogen synthase kinase-3 beta isoform X1 [K03083; EC 2.7.11.26]
  TNF (118621647): tumor necrosis factor [K03156]
  TNFRSF1A (118623904): tumor necrosis factor receptor superfamily member 1A [K03158]
  TRAF2 (118629846): TNF receptor-associated factor 2 isoform X1 [K03173; EC 2.3.2.27]
  EIF2S1 (118619537): eukaryotic translation initiation factor 2 subunit 1 [K03237]
  NDUFS1 (118625186): NADH-ubiquinone oxidoreductase 75 kDa subunit, mitochondrial isoform X1 [K03934; EC 7.1.1.2]
  NDUFS2 (118637356): NADH dehydrogenase [ubiquinone] iron-sulfur protein 2, mitochondrial [K03935; EC 7.1.1.2]
  NDUFS3 (118627637): NADH dehydrogenase [ubiquinone] iron-sulfur protein 3, mitochondrial [K03936; EC 7.1.1.2]
  NDUFS4 (118642847): NADH dehydrogenase [ubiquinone] iron-sulfur protein 4, mitochondrial [K03937]
  NDUFS5 (118627153): NADH dehydrogenase [ubiquinone] iron-sulfur protein 5 [K03938]
  118636589: NADH dehydrogenase [ubiquinone] iron-sulfur protein 5-like [K03938]
  NDUFS6 (118642440): NADH dehydrogenase [ubiquinone] iron-sulfur protein 6, mitochondrial [K03939]
  NDUFS7 (118616172): NADH dehydrogenase [ubiquinone] iron-sulfur protein 7, mitochondrial isoform X1 [K03940; EC 7.1.1.2]
  NDUFS8 (118628795): NADH dehydrogenase [ubiquinone] iron-sulfur protein 8, mitochondrial [K03941; EC 7.1.1.2]
  NDUFV1 (118628491): NADH dehydrogenase [ubiquinone] flavoprotein 1, mitochondrial [K03942; EC 7.1.1.2]
  NDUFV2 (118618922): NADH dehydrogenase [ubiquinone] flavoprotein 2, mitochondrial isoform X1 [K03943; EC 7.1.1.2]
  NDUFV3 (118617761): NADH dehydrogenase [ubiquinone] flavoprotein 3, mitochondrial isoform X1 [K03944]
  118624749: NADH dehydrogenase [ubiquinone] flavoprotein 3 [K03944]
  NDUFA1 (118636240): NADH dehydrogenase [ubiquinone] 1 alpha subcomplex subunit 1 [K03945]
  NDUFA2 (118615822): NADH dehydrogenase [ubiquinone] 1 alpha subcomplex subunit 2 [K03946]
  118636132: LOW QUALITY PROTEIN: NADH dehydrogenase [ubiquinone] 1 alpha subcomplex subunit 3-like [K03947]
  NDUFA3 (118639270): NADH dehydrogenase [ubiquinone] 1 alpha subcomplex subunit 3 [K03947]
  118620175: cytochrome c oxidase subunit NDUFA4-like [K03948]
  COXFA4 (118620432): cytochrome c oxidase subunit NDUFA4 [K03948]
  118622983: cytochrome c oxidase subunit NDUFA4-like [K03948]
  COXFA4L2 (118624392): NADH dehydrogenase [ubiquinone] 1 alpha subcomplex subunit 4-like 2 [K03948]
  118641507: cytochrome c oxidase subunit NDUFA4-like [K03948]
  118617404: NADH dehydrogenase [ubiquinone] 1 alpha subcomplex subunit 5-like [K03949]
  NDUFA5 (118619959): NADH dehydrogenase [ubiquinone] 1 alpha subcomplex subunit 5 isoform X1 [K03949]
  118620352: NADH dehydrogenase [ubiquinone] 1 alpha subcomplex subunit 5-like isoform X1 [K03949]
  118628841: NADH dehydrogenase [ubiquinone] 1 alpha subcomplex subunit 5-like isoform X1 [K03949]
  NDUFA6 (118624219): NADH dehydrogenase [ubiquinone] 1 alpha subcomplex subunit 6 [K03950]
  NDUFA7 (118643615): NADH dehydrogenase [ubiquinone] 1 alpha subcomplex subunit 7 [K03951]
  NDUFA8 (118629630): NADH dehydrogenase [ubiquinone] 1 alpha subcomplex subunit 8 [K03952]
  NDUFA9 (118623664): NADH dehydrogenase [ubiquinone] 1 alpha subcomplex subunit 9, mitochondrial [K03953]
  NDUFA10 (118625722): NADH dehydrogenase [ubiquinone] 1 alpha subcomplex subunit 10, mitochondrial isoform X1 [K03954]
  NDUFAB1 (118641728): acyl carrier protein, mitochondrial [K03955]
  NDUFA11 (118615826): NADH dehydrogenase [ubiquinone] 1 alpha subcomplex subunit 11 [K03956]
  118625530: NADH dehydrogenase [ubiquinone] 1 alpha subcomplex subunit 11-like [K03956]
  118635562: NADH dehydrogenase [ubiquinone] 1 beta subcomplex subunit 1-like [K03957]
  NDUFB1 (118639258): NADH dehydrogenase [ubiquinone] 1 beta subcomplex subunit 1 [K03957]
  NDUFB2 (118620023): NADH dehydrogenase [ubiquinone] 1 beta subcomplex subunit 2, mitochondrial [K03958]
  NDUFB3 (118625554): NADH dehydrogenase [ubiquinone] 1 beta subcomplex subunit 3 [K03959]
  NDUFB4 (118617418): NADH dehydrogenase [ubiquinone] 1 beta subcomplex subunit 4 [K03960]
  NDUFB5 (118617206): NADH dehydrogenase [ubiquinone] 1 beta subcomplex subunit 5, mitochondrial isoform X1 [K03961]
  NDUFB6 (118629707): NADH dehydrogenase [ubiquinone] 1 beta subcomplex subunit 6 [K03962]
  NDUFB7 (118615911): NADH dehydrogenase [ubiquinone] 1 beta subcomplex subunit 7 [K03963]
  NDUFB8 (118632679): NADH dehydrogenase [ubiquinone] 1 beta subcomplex subunit 8, mitochondrial [K03964]
  NDUFB9 (118631404): NADH dehydrogenase [ubiquinone] 1 beta subcomplex subunit 9 [K03965]
  NDUFB10 (118642383): NADH dehydrogenase [ubiquinone] 1 beta subcomplex subunit 10 [K03966]
  NDUFC1 (118616082): NADH dehydrogenase [ubiquinone] 1 subunit C1, mitochondrial [K03967]
  118628115: NADH dehydrogenase [ubiquinone] 1 subunit C2 isoform X1 [K03968]
  ATF4 (118623538): cyclic AMP-dependent transcription factor ATF-4 [K04374]
  FOS (118618599): proto-oncogene c-Fos [K04379]
  IL1A (118630999): interleukin-1 alpha [K04383]
  FASLG (118637768): tumor necrosis factor ligand superfamily member 6 [K04389]
  FAS (118632575): tumor necrosis factor receptor superfamily member 6 [K04390]
  RAC1 (118616519): ras-related C3 botulinum toxin substrate 1 [K04392]
  CDC42 (118626070): cell division control protein 42 homolog [K04393]
  118638912: LOW QUALITY PROTEIN: cell division control protein 42 homolog [K04393]
  CASP7 (118632454): caspase-7 isoform X1 [K04397; EC 3.4.22.60]
  CASP8 (118625346): caspase-8 [K04398; EC 3.4.22.61]
  MAP3K11 (118628517): mitogen-activated protein kinase kinase kinase 11 [K04419; EC 2.7.11.25]
  MAP3K5 (118620900): mitogen-activated protein kinase kinase kinase 5 isoform X1 [K04426; EC 2.7.11.25]
  MAPK9 (118615122): mitogen-activated protein kinase 9 isoform X1 [K04440; EC 2.7.11.24]
  MAPK8 (118632456): mitogen-activated protein kinase 8 isoform X1 [K04440; EC 2.7.11.24]
  MAPK10 (118642157): mitogen-activated protein kinase 10 isoform X1 [K04440; EC 2.7.11.24]
  MAPK13 (118621004): mitogen-activated protein kinase 13 [K04441; EC 2.7.11.24]
  MAPK14 (118621005): mitogen-activated protein kinase 14 isoform X1 [K04441; EC 2.7.11.24]
  MAPK12 (118641186): mitogen-activated protein kinase 12 [K04441; EC 2.7.11.24]
  MAPK11 (118641187): mitogen-activated protein kinase 11 [K04441; EC 2.7.11.24]
  JUN (118627223): transcription factor AP-1 [K04448]
  DDIT3 (118623918): DNA damage-inducible transcript 3 protein [K04452]
  118619617: LOW QUALITY PROTEIN: RAC-alpha serine/threonine-protein kinase-like [K04456; EC 2.7.11.1]
  AKT1 (118630299): RAC-alpha serine/threonine-protein kinase [K04456; EC 2.7.11.1]
  AKT2 (118638405): RAC-beta serine/threonine-protein kinase isoform X1 [K04456; EC 2.7.11.1]
  AKT3 (118640620): RAC-gamma serine/threonine-protein kinase isoform X1 [K04456; EC 2.7.11.1]
  IL1B (118630740): interleukin-1 beta [K04519]
  INS (118628933): insulin [K04526]
  INSR (118615134): insulin receptor [K04527; EC 2.7.10.1]
  SOCS3 (118634253): suppressor of cytokine signaling 3 [K04696]
  BID (118624690): BH3-interacting domain death agonist isoform X1 [K04726]
  RELA (118628367): transcription factor p65 [K04735]
  IL6R (118637082): interleukin-6 receptor subunit alpha isoform X1 [K05055]
  LEPR (118626498): leptin receptor [K05062]
  IL6 (118620458): interleukin-6 isoform X1 [K05405]
  LEP (118620004): leptin [K05424]
  ITCH (118619138): E3 ubiquitin-protein ligase Itchy homolog isoform X1 [K05632; EC 2.3.2.26]
  IRS2 (118622304): insulin receptor substrate 2 [K07187]
  SREBF1 (118641324): sterol regulatory element-binding protein 1 isoform X1 [K07197]
  PRKAA2 (118626404): 5'-AMP-activated protein kinase catalytic subunit alpha-2 [K07198; EC 2.7.11.31]
  PRKAA1 (118641812): 5'-AMP-activated protein kinase catalytic subunit alpha-1 isoform X1 [K07198; EC 2.7.11.31]
  PRKAB2 (118637324): 5'-AMP-activated protein kinase subunit beta-2 isoform X1 [K07199]
  PRKAB1 (118640238): 5'-AMP-activated protein kinase subunit beta-1 [K07199]
  PRKAG2 (118619752): 5'-AMP-activated protein kinase subunit gamma-2 isoform X1 [K07200]
  PRKAG1 (118624156): 5'-AMP-activated protein kinase subunit gamma-1 isoform X1 [K07200]
  PRKAG3 (118625416): 5'-AMP-activated protein kinase subunit gamma-3 [K07200]
  IKBKB (118622317): inhibitor of nuclear factor kappa-B kinase subunit beta isoform X1 [K07209; EC 2.7.11.10]
  PPARA (118641132): peroxisome proliferator-activated receptor alpha [K07294]
  ADIPOQ (118617376): adiponectin [K07296]
  118620738: adiponectin receptor [K07297]
  ADIPOR2 (118623603): adiponectin receptor protein 2 [K07297]
  ADIPOR1 (118640658): adiponectin receptor protein 1 isoform X1 [K07297]
  118632687: LOW QUALITY PROTEIN: cytochrome P450 2E1 [K07415; EC 1.14.14.-]
  RXRA (118629388): retinoic acid receptor RXR-alpha isoform X1 [K08524]
  PPARG (118633087): peroxisome proliferator-activated receptor gamma isoform X1 [K08530]
  NR1H3 (118627553): oxysterols receptor LXR-alpha isoform X1 [K08536]
  118615920: cytochrome c-like [K08738]
  118620489: cytochrome c [K08738]
  118638529: cytochrome c-like [K08738]
  GSK3A (118639101): glycogen synthase kinase-3 alpha [K08822; EC 2.7.11.26]
  ERN1 (118633993): serine/threonine-protein kinase/endoribonuclease IRE1 isoform X1 [K08852; EC 2.7.11.1, 3.1.26.-]
  EIF2AK3 (118626254): eukaryotic translation initiation factor 2-alpha kinase 3 isoform X1 [K08860; EC 2.7.11.1]
  XBP1 (118640291): LOW QUALITY PROTEIN: X-box-binding protein 1 [K09027]
  CEBPA (118638917): CCAAT/enhancer-binding protein alpha [K09055]
  MLX (118633905): max-like protein X isoform X1 [K09113]
  MLXIP (118639805): MLX-interacting protein [K09113]
  MLXIPL (118642541): carbohydrate-responsive element-binding protein isoform X1 [K09113]
  118626319: C-X-C motif chemokine 15-like [K10030]
  118636257: interleukin-8-like [K10030]
  CXCL8 (118643469): interleukin-8 [K10030]
  NDUFB11 (118635751): NADH dehydrogenase [ubiquinone] 1 beta subcomplex subunit 11, mitochondrial [K11351]
  NDUFA12 (118623430): NADH dehydrogenase [ubiquinone] 1 alpha subcomplex subunit 12 [K11352]
  NDUFA13 (118616212): NADH dehydrogenase [ubiquinone] 1 alpha subcomplex subunit 13 [K11353]
  PKLR (118637241): pyruvate kinase PKLR isoform X1 [K12406; EC 2.7.1.40]
  TGFB1 (118638486): transforming growth factor beta-1 proprotein [K13375]
  IRS1 (118625363): insulin receptor substrate 1 [K16172]
  BCL2L11 (118630927): bcl-2-like protein 11 isoform X1 [K16341]
